CTP biosynthesis via de novo pathway in Iodidimonas nitroreducens

Class: Pyrimidine metabolism. Proteins placed by automatic annotation (unreviewed entries).

Sub-pathway: UDP from UMP (UMPK route)
Step 1 of 1: UMP kinase (EC 2.7.4.22). Genes: pyrH (JCM17846_06120, A0A5A7N688)
  UMP + ATP = UDP + ADP [RHEA:24400]

Sub-pathway: CTP from UDP
Step 2 of 2: CTP synthase (glutamine hydrolyzing) (EC 6.3.4.2). Genes: pyrG (JCM17846_06430, A0A5A7N3X1)
  UTP + L-glutamine + ATP + H2O = CTP + L-glutamate + ADP + phosphate + 2 H(+) [RHEA:26426]
  L-glutamine + H2O = L-glutamate + NH4(+) [RHEA:15889]
  UTP + NH4(+) + ATP = CTP + ADP + phosphate + 2 H(+) [RHEA:16597]
